Limonene and pinene degradation in Caulobacter sp. (strain K31)
Subsystem of Path2Models BMID000000140986, a genome-scale metabolic model of Caulobacter sp. (strain K31). It holds 13 reactions and 11 genes.
The model assigns no subsystems; reactions are grouped by the KEGG pathway of their KEGG reaction, so a group may be only a fragment of its pathway. Arrows are two-way because the pipeline did not curate directions.

1. limonene-1,2-epoxide hydrolase (MNXR9824_i), EC 3.3.2.8
   H2O + (4R)-limonene 1beta,2beta-epoxide <-> (1S,2S,4R)-limonene-1,2-diol  (intracellular)
   Genes: Caul_1913 or MetaCyc_GH0Y_1926_MONOMER

2. (1S,2S,4R)-menth-8-ene-1,2-diol:NAD+ 2-oxidoreductase (MNXR8856_i), EC 1.1.1.297
   H(+) + NADH(2-) + (1S,4R)-1-hydroxylimonen-2-one <-> (1S,2S,4R)-limonene-1,2-diol + NAD(+)  (intracellular)

3. Aldehyde:NAD+ oxidoreductase (MNXR4546_i), EC 1.2.1.3
   H2O + perillyl aldehyde + NAD(+) <-> 2 H(+) + NADH(2-) + perillate  (intracellular)
   Genes: Caul_2340 or Caul_2375 or Caul_4341 or Caul_5442

4. (1R,2R,4S)-menth-8-ene-1,2-diol:NAD+ 2-oxidoreductase (MNXR8857_i), EC 1.1.1.297
   H(+) + NADH(2-) + (1R,4S)-1-hydroxylimonen-2-one <-> (1R,2R,4S)-limonene-1,2-diol + NAD(+)  (intracellular)

5. limonene-1,2-epoxide hydrolase (MNXR9821_i), EC 3.3.2.8
   H2O + a (4S)-1,2-epoxymenth-8-ene <-> (1R,2R,4S)-limonene-1,2-diol  (intracellular)
   Genes: Caul_1913 or MetaCyc_GH0Y_1926_MONOMER

6. trans-2-Methyl-5-isopropylhexa-2,5-dienoyl-CoA hydro-lyase (MNXR4971_i), EC 4.2.1.17
   3-Hydroxy-2,6-dimethyl-5-methylene-heptanoyl-CoA <-> trans-2-Methyl-5-isopropylhexa-2,5-dienoyl-CoA + H2O  (intracellular)
   Genes: Caul_0125 or Caul_0249 or Caul_3052 or Caul_4465 or Caul_5310

7. cis-2-Methyl-5-isopropylhexa-2,5-dienoyl-CoA hydro-lyase (MNXR1023_i), EC 4.2.1.17
   3-Hydroxy-2,6-dimethyl-5-methylene-heptanoyl-CoA <-> cis-2-Methyl-5-isopropylhexa-2,5-dienoyl-CoA + H2O  (intracellular)
   Genes: Caul_0125 or Caul_0249 or Caul_3052 or Caul_4465 or Caul_5310

8. R09392 (MNXR18845_i), EC 1.14.13.105
   H(+) + (3R)-3-isopropenyl-6-oxoheptanoate <-> (4R)-7-hydroxy-4-isoprenyl-7-methyl-2-oxo-oxepanone  (intracellular)

9. (1S,4R)-1-hydroxymenth-8-en-2-one,NADPH:oxygen oxidoreductase (MNXR16599_i), EC 1.14.13.105
   H2O + NADP(+) + (4R)-7-hydroxy-4-isoprenyl-7-methyl-2-oxo-oxepanone <-> H(+) + (1S,4R)-1-hydroxylimonen-2-one + dioxygen + NADPH  (intracellular)

10. limonene,NADPH:oxygen oxidoreductase (MNXR18846_i), EC 1.14.13.107
   H2O + (4R)-limonene 1beta,2beta-epoxide + NADP(+) <-> H(+) + dioxygen + NADPH + (4R)-limonene  (intracellular)

11. (1R,4S)-1-hydroxymenth-8-en-2-one,NADPH:oxygen oxidoreductase (MNXR18843_i), EC 1.14.13.105
   H2O + NADP(+) + (4S)-7-hydroxy-4-isoprenyl-7-methyl-2-oxo-oxepanone <-> H(+) + (1R,4S)-1-hydroxylimonen-2-one + dioxygen + NADPH  (intracellular)

12. (S)-limonene,NADPH:oxygen oxidoreductase (MNXR18842_i), EC 1.14.13.107
   H2O + NADP(+) + a (4S)-1,2-epoxymenth-8-ene <-> H(+) + dioxygen + NADPH + (4S)-limonene  (intracellular)

13. R09391 (MNXR18844_i), EC 1.14.13.105
   H(+) + (3S)-3-isopropenyl-6-oxoheptanoate <-> (4S)-7-hydroxy-4-isoprenyl-7-methyl-2-oxo-oxepanone  (intracellular)

Genes: Caul_1913, MetaCyc_GH0Y_1926_MONOMER, Caul_2340, Caul_2375, Caul_4341, Caul_5442, Caul_0125, Caul_0249, Caul_3052, Caul_4465, Caul_5310